ARL13B-mediated ciliary trafficking of INPP5E

Organism: Bos taurus
Source: Reactome R-BTA-5624958; GO: cilium assembly (GO:0060271)

Inferred computationally, by protein orthology, from the curated human pathway; names of forms and residue numbers follow that pathway's proteins.

PMID: 23150559, 24339792, 22389062, 19668215, 23548655, 18674751, 18554500, 22828281, 19876931, 20231383, 24166846, 19668216, 20530210

Parent pathway: Cargo trafficking to the periciliary membrane

Steps in order:

Step 1: PDE6D binds INPP5E
INPP5E + PDE6D → PDE6D:INPP5E
Takes place in: cytosol
Where:
  PDE6D:INPP5E = complex of INPP5E, PDE6D
PMID: 23150559, 19668216, 19668215
Next: step 2

Step 2: INPP5E translocates to the primary cilium
PDE6D:INPP5E [cytosol] → PDE6D:INPP5E [cilium]
PMID: 23150559, 19668216, 19668215
Next: step 3

Step 3: ARL13B binds INPP5E
PDE6D:INPP5E + ARL13B → ARL13B:INPP5E:PDE6D
Takes place in: cilium
Where:
  ARL13B:INPP5E:PDE6D = complex of INPP5E, ARL13B, PDE6D
PMID: 23150559
Next: step 4

Step 4: PDE6D dissociates from ARL13B:INPP5E
ARL13B:INPP5E:PDE6D → PDE6D + ARL13B:INPP5E
Takes place in: cilium
Where:
  ARL13B:INPP5E = complex of INPP5E, ARL13B
PMID: 23150559

Members (3): ARL13B, INPP5E, PDE6D